Organism: Rattus norvegicus (translated from human by orthology)
Evidence: text mining, prediction, high-throughput screens or automatic expansion of pathway diagrams; not curated as such by hand

Text-mined or predicted regulation:
1. Transcription factors without a cited paper, each regulates transcription of [this gene product]: A0A8I5ZMQ8, A6IHU9, A6KC47, E2f4, Egr1, Esr1, Ets1, Fos, Foxa1, Foxp1, Gata2, Gata3, Hnf4a, Mitf, Prdm14, Runx1, Tal1, Tfap2c, Tp53, Zfp263 [PAZAR, DoRothEA confidence D]; A6K0R2 [ReMap, DoRothEA confidence D]

Target: Mtmr3
Identifier: A0A8I6AAN8